Predicted complex BOLA1-BOLA2-CIAPIN1-GLRX3 and others
Organism: Homo sapiens
Complex Portal accession: CPX-10578

Components:
- GLRX3 (Glutaredoxin-3, UniProt O76003)
- RGS20 (Regulator of G protein signaling 20, UniProt O76081)
- RGS19 (Regulator of G protein signaling 19, UniProt P49795)
- CIAPIN1 (Anamorsin, UniProt Q6FI81)
- MPLKIP (M-phase-specific PLK1-interacting protein, UniProt Q8TAP9)
- BOLA2 (BolA-like protein 2, UniProt Q9H3K6)
- NDOR1 (NADPH-dependent diflavin oxidoreductase 1, UniProt Q9UHB4)
- NARF (Nuclear prelamin A recognition factor, UniProt Q9UHQ1)
- BOLA1 (BolA-like protein 1, UniProt Q9Y3E2)

hu.MAP: huMAP3_14558.1
Evidence: machine learning method evidence used in automatic assertion (ECO:0008004)